L-kynurenine degradation in Candida albicans WO-1

Class: Amino-acid degradation. Proteins placed by automatic annotation (unreviewed entries).

Sub-pathway: L-alanine and anthranilate from L-kynurenine
Step 1 of 1: kynureninase (EC 3.7.1.3). Genes: BNA5 (CAWG_00577, C4YDI2)
  3-hydroxy-L-kynurenine + H2O = 3-hydroxyanthranilate + L-alanine + H(+) [RHEA:25143]
  L-kynurenine + H2O = anthranilate + L-alanine + H(+) [RHEA:16813]
